Tryptophan biosynthesis

Organism: Cynara cardunculus var. scolymus
Source: Plant Reactome R-CCD-1119494; GO: L-tryptophan biosynthetic process (GO:0000162)

Inferred computationally, by protein orthology, from the curated rice pathway; names of forms and residue numbers follow that pathway's proteins.

Part of: Amino acid biosynthesis

Steps in order:

Step 1. Anthranilate synthase
Equation: L-Gln + chorismate => L-Glu + PYR + anthranilate
Takes place in: chloroplast
Enzyme or catalyst: anthranilate synthase, anthranilate synthase activity (EC 4.1.3.27)
Where:
  L-Gln = L-glutamine zwitterion
  chorismate = chorismic acid
  L-Glu = L-glutamate(1-)
  PYR = pyruvate
  anthranilate = anthranilic acid
  anthranilate synthase = complex of Homologues of anthranilate synthase alpha-subunit (Os03g0264400), Ccrd_025778
  Homologues of anthranilate synthase alpha-subunit (Os03g0264400) = any of Ccrd_016795, Ccrd_003871
Leads to: step 2

Step 2. Anthranilate phosphoribosyltransferase
Equation: PRPP + anthranilate => N-(5'-phosphoribosyl)-anthranilate + PPi
Takes place in: chloroplast
Enzyme or catalyst: anthranilate phosphoribosyltransferase, anthranilate phosphoribosyltransferase activity (EC 2.4.2.18)
Where:
  PRPP = 5-O-phosphono-alpha-D-ribofuranosyl diphosphate
  N-(5'-phosphoribosyl)-anthranilate = N-(5-phospho-beta-D-ribosyl)anthranilic acid
  anthranilate phosphoribosyltransferase = any of Ccrd_015959, Homologues of anthranilate phosphoribosyltransferase (Os03g0126000)
  Homologues of anthranilate phosphoribosyltransferase (Os03g0126000) = any of Ccrd_018862, Ccrd_005155
Leads to: step 3

Step 3. Phosphoribosylanthranilate isomerase
Equation: N-(5'-phosphoribosyl)-anthranilate => 1-(o-carboxyphenylamino)-1'-deoxyribulose-5'-phosphate
Takes place in: chloroplast
Enzyme or catalyst: Ccrd_016827, phosphoribosylanthranilate isomerase activity (EC 5.3.1.24)
Where:
  1-(o-carboxyphenylamino)-1'-deoxyribulose-5'-phosphate = 1-(2-carboxyphenylamino)-1-deoxy-D-ribulose 5-phosphate
Leads to: step 4

Step 4. indole-3-glycerol-phosphate synthase
Equation: 1-(o-carboxyphenylamino)-1'-deoxyribulose-5'-phosphate => CO2 + H2O + indole-3-glycerol-phosphate
Takes place in: chloroplast
Enzyme or catalyst: Homologues of indole-3-glycerol phosphate synthase (Os09g0255400), indole-3-glycerol-phosphate synthase activity (EC 4.1.1.48)
Where:
  indole-3-glycerol-phosphate = 1-C-(indol-3-yl)glycerol 3-phosphate
  Homologues of indole-3-glycerol phosphate synthase (Os09g0255400) = any of Ccrd_004770, Ccrd_010989, Ccrd_010988
Leads to: step 5

Step 5. Indole-3-glycerol-phosphate lyase
Equation: indole-3-glycerol-phosphate => D-glyceraldehyde-3-phosphate + indole
Takes place in: chloroplast
Enzyme or catalyst: tryptophan synthase, indole-3-glycerol-phosphate lyase activity (EC 4.1.2.8)
Where:
  D-glyceraldehyde-3-phosphate = glyceraldehyde 3-phosphate
  indole = 1H-indole
  tryptophan synthase = complex of Ccrd_017804, tryptophan synthase beta subunit
  tryptophan synthase beta subunit = any of Ccrd_011261, Ccrd_012651
Leads to: step 6

Step 6. Tryptophan synthase
Equation: L-Ser + indole => H2O + L-Trp
Takes place in: chloroplast
Enzyme or catalyst: tryptophan synthase, tryptophan synthase activity (EC 4.2.1.20)
Where:
  L-Ser = L-serine zwitterion
  L-Trp = L-tryptophan zwitterion

Members (13): Ccrd_003871, Ccrd_004770, Ccrd_005155, Ccrd_010988, Ccrd_010989, Ccrd_011261, Ccrd_012651, Ccrd_015959, Ccrd_016795, Ccrd_016827, Ccrd_017804, Ccrd_018862, Ccrd_025778